Propanoate metabolism - Photorhabdus akhurstii
KEGG pathway pakh00640
Organism: Photorhabdus akhurstii (Prokaryotes > Bacteria > Enterobacteria > Photorhabdus)
Projected from a reference pathway through KEGG orthologs, so not all of it need apply to this organism.
Class: Metabolism > Carbohydrate metabolism

Reactions:
* Propenoyl-CoA <=> 3-Hydroxypropionyl-CoA. 3-Hydroxypropionyl-CoA <=> Propenoyl-CoA + H2O (R03045, EC 4.2.1.17). Catalysed by 3-hydroxyacyl-CoA dehydrogenase / enoyl-CoA hydratase / 3-hydroxybutyryl-CoA epimerase: B0X70_16545; 3-hydroxyacyl-CoA dehydrogenase / enoyl-CoA hydratase / 3-hydroxybutyryl-CoA epimerase / enoyl-CoA isomerase: B0X70_22310.
* 3-Oxopropanoate => Acetyl-CoA. 3-Oxopropanoate + CoA + NAD+ <=> Acetyl-CoA + CO2 + NADH + H+ (R00705, EC 1.2.1.18, 1.2.1.27). Catalysed by malonate-semialdehyde dehydrogenase (acetylating) / methylmalonate-semialdehyde dehydrogenase: B0X70_09415.
* 3-Oxopropanoate => Acetyl-CoA. 3-Oxopropanoate + CoA + NADP+ <=> Acetyl-CoA + CO2 + NADPH + H+ (R00706, EC 1.2.1.18). Catalysed by malonate-semialdehyde dehydrogenase (acetylating) / methylmalonate-semialdehyde dehydrogenase: B0X70_09415.
* Propanoyl-CoA => (S)-Methylmalonyl-CoA. ATP + Propanoyl-CoA + HCO3- <=> ADP + Orthophosphate + (S)-Methylmalonyl-CoA (R01859, EC 6.4.1.3). Catalysed by acetyl-CoA/propionyl-CoA/long-chain acyl-CoA carboxylase, biotin carboxylase, biotin carboxyl carrier protein: B0X70_02805.
* Oxaloacetate + Propanoyl-CoA <=> 2-Methylcitrate. 2-Methylcitrate + CoA <=> Propanoyl-CoA + Oxaloacetate + H2O (R00931, EC 2.3.3.5). Catalysed by 2-methylcitrate synthase: B0X70_17885.
* 2-Methylcitrate => (Z)-But-2-ene-1,2,3-tricarboxylate. 2-Methylcitrate <=> (Z)-But-2-ene-1,2,3-tricarboxylate + H2O (R04424, EC 4.2.1.79). Catalysed by 2-methylcitrate dehydratase: B0X70_17880.
* (Z)-But-2-ene-1,2,3-tricarboxylate <=> (2S,3R)-3-Hydroxybutane-1,2,3-tricarboxylate. (2S,3R)-3-Hydroxybutane-1,2,3-tricarboxylate <=> (Z)-But-2-ene-1,2,3-tricarboxylate + H2O (R04425, EC 4.2.1.99). Catalysed by aconitate hydratase 2 / 2-methylisocitrate dehydratase: B0X70_18240; aconitate hydratase A / 2-methylisocitrate dehydratase: B0X70_12390.
* (2S,3R)-3-Hydroxybutane-1,2,3-tricarboxylate <=> Succinate. (2S,3R)-3-Hydroxybutane-1,2,3-tricarboxylate <=> Pyruvate + Succinate (R00409, EC 4.1.3.30). Catalysed by isocitrate/methylisocitrate lyase: B0X70_02410; methylisocitrate lyase: B0X70_17890.
* Propanoyl-CoA <=> Propionyladenylate. Propionyladenylate + CoA <=> AMP + Propanoyl-CoA (R00926, EC 6.2.1.1, 6.2.1.17). Catalysed by acetyl-CoA synthetase: B0X70_00340; propionyl-CoA synthetase: B0X70_17875.
* Propionyladenylate <=> Propanoate. ATP + Propanoate <=> Diphosphate + Propionyladenylate (R01354, EC 6.2.1.1, 6.2.1.17). Catalysed by acetyl-CoA synthetase: B0X70_00340; propionyl-CoA synthetase: B0X70_17875.
* Propanoyl phosphate <=> Propanoyl-CoA. Propanoyl-CoA + Orthophosphate <=> Propanoyl phosphate + CoA (R00921, EC 2.3.1.8). Catalysed by phosphate acetyltransferase: B0X70_15875.
* 2-Oxobutanoate <=> Propanoyl-CoA. 2-Oxobutanoate + CoA <=> Propanoyl-CoA + Formate (R06987, EC 2.3.1.54). Catalysed by formate C-acetyltransferase: B0X70_08390.
* Thiamin diphosphate + 2-Oxobutanoate => 2-(alpha-Hydroxypropyl)thiamine diphosphate. 2-Oxobutanoate + Thiamin diphosphate <=> 2-(alpha-Hydroxypropyl)thiamine diphosphate + CO2 (R10996, EC 1.2.4.4). Catalysed by 2-oxoisovalerate dehydrogenase E1 component: B0X70_09635, B0X70_14250.
* 2-(alpha-Hydroxypropyl)thiamine diphosphate + Enzyme N6-(lipoyl)lysine <=> Enzyme N6-(S-propyldihydrolipoyl)lysine + Thiamin diphosphate (R10997, EC 1.2.4.4). Catalysed by 2-oxoisovalerate dehydrogenase E1 component: B0X70_09635, B0X70_14250.
* Enzyme N6-(dihydrolipoyl)lysine => Enzyme N6-(lipoyl)lysine. Enzyme N6-(dihydrolipoyl)lysine + NAD+ <=> Enzyme N6-(lipoyl)lysine + NADH + H+ (R07618, EC 1.8.1.4). Catalysed by dihydrolipoyl dehydrogenase: B0X70_18245.
* Propanoate <=> Propanoyl phosphate. ATP + Propanoate <=> ADP + Propanoyl phosphate (R01353, EC 2.7.2.1). Catalysed by acetate kinase: B0X70_15870.
* Propenoyl-CoA => Propanoyl-CoA. Propanoyl-CoA + NADP+ <=> Propenoyl-CoA + NADPH + H+ (R00919, EC 1.3.1.-). Catalysed by acrylyl-CoA reductase (NADPH): B0X70_20705.
* 3-Oxopropanoate <=> beta-Alanine. L-Alanine + 3-Oxopropanoate <=> Pyruvate + beta-Alanine (R00907, EC 2.6.1.18). Catalysed by beta-alanine--pyruvate transaminase: B0X70_11575.
* beta-Alanine <=> 3-Oxopropanoate. beta-Alanine + 2-Oxoglutarate <=> 3-Oxopropanoate + L-Glutamate (R00908, EC 2.6.1.19). Catalysed by 4-aminobutyrate aminotransferase: B0X70_12065.
* Acetyl-CoA => Malonyl-CoA. ATP + Acetyl-CoA + HCO3- <=> ADP + Orthophosphate + Malonyl-CoA (R00742, EC 6.4.1.2). Catalysed by acetyl-CoA carboxylase, biotin carboxylase subunit: B0X70_20720; acetyl-CoA carboxylase carboxyl transferase subunit alpha: B0X70_03925, B0X70_16590; acetyl-CoA carboxylase carboxyl transferase subunit beta: B0X70_16340; acetyl-CoA carboxylase biotin carboxyl carrier protein: B0X70_20715; acetyl-CoA/propionyl-CoA/long-chain acyl-CoA carboxylase, biotin carboxylase, biotin carboxyl carrier protein: B0X70_02805.
* (S)-Methylmalonate semialdehyde => Propanoyl-CoA. (S)-Methylmalonate semialdehyde + CoA + NAD+ <=> Propanoyl-CoA + CO2 + NADH + H+ (R00935, EC 1.2.1.27). Catalysed by malonate-semialdehyde dehydrogenase (acetylating) / methylmalonate-semialdehyde dehydrogenase: B0X70_09415.
* Succinate <=> Succinyl-CoA. ATP + Succinate + CoA <=> ADP + Orthophosphate + Succinyl-CoA (R00405, EC 6.2.1.5). Catalysed by succinyl-CoA synthetase alpha subunit: B0X70_07355; succinyl-CoA synthetase beta subunit: B0X70_07350.
* Glycerone phosphate => Methylglyoxal. Glycerone phosphate <=> Methylglyoxal + Orthophosphate (R01016, EC 4.2.3.3). Catalysed by methylglyoxal synthase: B0X70_09100.
* Methylglyoxal => Hydroxyacetone. Methylglyoxal + NADPH + H+ <=> Hydroxyacetone + NADP+ (R02528, EC 1.1.1.-). Catalysed by NADP-dependent alcohol dehydrogenase: B0X70_07990.
* Hydroxyacetone => Propane-1,2-diol. Propane-1,2-diol + NAD+ <=> Hydroxyacetone + NADH + H+ (R10717, EC 1.1.1.6). Catalysed by glycerol dehydrogenase: gldA (B0X70_20905).
* (S)-Lactaldehyde <=> Methylglyoxal. (S)-Lactaldehyde + NAD+ <=> Methylglyoxal + NADH + H+ (R10715, EC 1.1.1.6). Catalysed by glycerol dehydrogenase: gldA.

Compounds on the reference map, across all species:
Acetyl-CoA; Succinate; Thiamin diphosphate; Malonyl-CoA; Succinyl-CoA; beta-Alanine; Propanoyl-CoA; 2-Oxobutanoate; Glycerone phosphate; Propanoate; (S)-Lactate; 3-Oxopropanoate; (S)-Lactaldehyde; Propanal; Acrylic acid; Methylglyoxal; Propane-1,2-diol; (S)-Methylmalonyl-CoA; Propynoate; Lactoyl-CoA; Propenoyl-CoA; 3-Hydroxypropanoate; (R)-Methylmalonyl-CoA; Methylmalonate; 2-Methylcitrate; beta-Alanyl-CoA; Propanoyl phosphate; (Z)-But-2-ene-1,2,3-tricarboxylate; (2S,3R)-3-Hydroxybutane-1,2,3-tricarboxylate; Hydroxyacetone; 3-Hydroxypropionyl-CoA; Propane-1-ol; Propionyladenylate; 2-Hydroxybutanoic acid; 3-Oxopropionyl-CoA; (S)-Methylmalonate semialdehyde; Enzyme N6-(lipoyl)lysine; Enzyme N6-(dihydrolipoyl)lysine; 2-(alpha-Hydroxypropyl)thiamine diphosphate; Enzyme N6-(S-propyldihydrolipoyl)lysine; 2-Methyl-trans-aconitate

Modules complete in this genome:
* Methylcitrate cycle (M00982)

Related pathways:
* Glycolysis / Gluconeogenesis; Citrate cycle (TCA cycle); Glycine, serine and threonine metabolism; Cysteine and methionine metabolism; Valine, leucine and isoleucine degradation; beta-Alanine metabolism; Pyruvate metabolism; C5-Branched dibasic acid metabolism; Pantothenate and CoA biosynthesis
